EMBL GEMs Prevotella paludivivens DSM 17968 JCM 13650: Murein Recycling
Organism: Prevotella paludivivens DSM 17968 JCM 13650
13 reactions and 11 genes.
The model file names no subsystems; reactions are grouped by the subsystem or pathway that their identifiers have in BiGG, VMH, KEGG or MetaCyc, so a group may be only a fragment of its pathway.

1. L-alanyl-gamma-L-glutamate peptidase, EC 3.4.13.18
   L-alanine-L-glutamate + H2O → L-Alanine + L-Glutamate  (cytosol)
   Genes: WP_018463008.1

2. Murein D,D-endopeptidase (murein5px4p) (periplasm)
   H2O + Two disacharide linked murein units, pentapeptide crosslinked tetrapeptide (A2pm->D-ala) (middle of chain) → Two linked disacharide pentapeptide and tetrapeptide murein units (uncrosslinked, middle of chain)  (periplasm)
   Genes: WP_018462617.1 or WP_018463765.1

3. Murein D,D-endopeptidase (murein4px4px4p) (periplasm)
   H2O + Three disacharide linked murein units (tetrapeptide crosslinked tetrapeptide (A2pm->D-ala) & tetrapeptide corsslinked tetrapeptide (A2pm->D-ala)) (middle of chain) → Three disacharide linked murein units (tetrapeptide crosslinked tetrapeptide (A2pm->D-ala), one uncrosslinked tetrapaptide) (middle of chain)  (periplasm)
   Genes: WP_018462617.1 or WP_018463765.1

4. Murein lytic transglycosylase (murein4px4p4p) (periplasm)
   Three disacharide linked murein units (tetrapeptide crosslinked tetrapeptide (A2pm->D-ala), one uncrosslinked tetrapaptide) (middle of chain) → N-Acetyl-D-glucosamine(anhydrous)N-Acetylmuramyl-tetrapeptide + Two disacharide linked murein units, tetrapeptide corsslinked tetrapeptide (A2pm->D-ala) (middle of chain)  (periplasm)
   Genes: WP_018463211.1 or WP_025882915.1

5. N-Acetyl-D-glucosamine(anhydrous)N-Acetylmuramyl-tetrapeptide amidase (periplasm)
   N-Acetyl-D-glucosamine(anhydrous)N-Acetylmuramyl-tetrapeptide + H2O → L-alanine-D-glutamate-meso-2,6-diaminoheptanedioate-D-alanine + N-Acetyl-D-glucosamine(anhydrous)N-Acetylmuramic acid  (periplasm)
   Genes: WP_044067578.1

6. Tetrapeptide L,D-carboxypeptidase (periplasm)
   L-alanine-D-glutamate-meso-2,6-diaminoheptanedioate-D-alanine + H2O → L-alanine-D-glutamate-meso-2,6-diaminoheptanedioate + D-Alanine  (periplasm)

7. Murein D,D-endopeptidase (murein4px4p) (periplasm)
   H2O + Two disacharide linked murein units, tetrapeptide corsslinked tetrapeptide (A2pm->D-ala) (middle of chain) → Two linked disacharide tetrapeptide murein units (uncrosslinked, middle of chain)  (periplasm)
   Genes: WP_018462617.1 or WP_018463765.1

8. Murein lytic transglycosylase (murein4p4p) (periplasm)
   Two linked disacharide tetrapeptide murein units (uncrosslinked, middle of chain) → 2 N-Acetyl-D-glucosamine(anhydrous)N-Acetylmuramyl-tetrapeptide  (periplasm)
   Genes: WP_018463211.1 or WP_025882915.1

9. Murein L,D-endopeptidase (murein3px3p) (periplasm)
   H2O + Two disacharide linked murein units, tripeptide crosslinked tripeptide (A2pm->A2pm) (middle of chain) → Two linked disacharide tripeptide murein units (uncrosslinked, middle of chain)  (periplasm)
   Genes: WP_018463380.1 or WP_025883270.1 or WP_025883718.1 or WP_025884167.1 or WP_026234310.1

10. Murein lytic transglycosylase (murein3p3p) (periplasm)
   Two linked disacharide tripeptide murein units (uncrosslinked, middle of chain) → 2 N-Acetyl-D-glucosamine(anhydrous)N-Acetylmuramyl-tripeptide  (periplasm)
   Genes: WP_018463211.1 or WP_025882915.1

11. N-Acetyl-D-glucosamine(anhydrous)N-Acetylmuramyl-tripeptide amidase (periplasm)
   N-Acetyl-D-glucosamine(anhydrous)N-Acetylmuramyl-tripeptide + H2O → L-alanine-D-glutamate-meso-2,6-diaminoheptanedioate + N-Acetyl-D-glucosamine(anhydrous)N-Acetylmuramic acid  (periplasm)
   Genes: WP_044067578.1

12. Murein L,D-endopeptidase (murein5px3p) (periplasm)
   H2O + Two disacharide linked murein units, pentapeptide corsslinked tripeptide (A2pm->A2pm) (middle of chain) → Two linked disacharide pentapeptide and tripeptide murein units (uncrosslinked, middle of chain)  (periplasm)
   Genes: WP_018463380.1 or WP_025883270.1 or WP_025883718.1 or WP_025884167.1 or WP_026234310.1

13. Murein lytic transglycosylase (murein4p3p) (periplasm)
   Two linked disacharide tetrapeptide and tripeptide murein units (uncrosslinked, middle of chain) → N-Acetyl-D-glucosamine(anhydrous)N-Acetylmuramyl-tripeptide + N-Acetyl-D-glucosamine(anhydrous)N-Acetylmuramyl-tetrapeptide  (periplasm)
   Genes: WP_018463211.1 or WP_025882915.1

Genes: WP_044067578.1, WP_018463008.1, WP_018462617.1, WP_018463765.1, WP_018463380.1, WP_025883270.1, WP_025883718.1, WP_025884167.1, WP_026234310.1, WP_018463211.1, WP_025882915.1